Organism: Sclerotinia sclerotiorum 1980 UF-70. Proteins placed by automatic annotation (unreviewed entries).

Other members. Genes: SS1G_07654 (A7EQQ1)

Pathway: S-adenosyl-L-methionine biosynthesis (amino-acid biosynthesis) in Sclerotinia sclerotiorum 1980 UF-70.
